Organism: Oryza alta
Source: MapMan bin assignment (PLAZA 5.0)

O-acetyltransferase (3):
GWHGAZTO009589, GWHGAZTO061878, GWHGAZTO038083

O-acetyltransferase (3):
GWHGAZTO037719, GWHGAZTO051095, GWHGAZTO086561

1,2-alpha-fucosidase (4):
GWHGAZTO008049, GWHGAZTO008048, GWHGAZTO060362, GWHGAZTO060360

1,2-beta-galactosidase (2):
GWHGAZTO006233, GWHGAZTO058559

1,6-alpha-xylosidase (2):
GWHGAZTO041399, GWHGAZTO053121

Endotransglucosylase/hydrolase (8):
GWHGAZTO000049 GWHGAZTO009638 GWHGAZTO021510 GWHGAZTO021703 GWHGAZTO043817 GWHGAZTO061936 GWHGAZTO073127 GWHGAZTO091379

Alpha-L-fucosidase (4):
GWHGAZTO044790, GWHGAZTO044791, GWHGAZTO092308, GWHGAZTO092309

MapMan bin: Cell wall organisation > hemicellulose > xyloglucan > modification and degradation
Identifier: 21.2.1.2
Parent bin: Cell wall organisation > hemicellulose > xyloglucan
Child terms with annotated genes: Cell wall organisation > hemicellulose > xyloglucan > modification and degradation > xyloglucan O-acetyltransferase (AXY9) (3); Cell wall organisation > hemicellulose > xyloglucan > modification and degradation > xyloglucan O-acetyltransferase (AXY4) (3); Cell wall organisation > hemicellulose > xyloglucan > modification and degradation > 1,2-alpha-fucosidase (4); Cell wall organisation > hemicellulose > xyloglucan > modification and degradation > 1,2-beta-galactosidase (2); Cell wall organisation > hemicellulose > xyloglucan > modification and degradation > 1,6-alpha-xylosidase (2); Cell wall organisation > hemicellulose > xyloglucan > modification and degradation > xyloglucan endotransglucosylase/hydrolase (8); Cell wall organisation > hemicellulose > xyloglucan > modification and degradation > alpha-L-fucosidase (FXG) (4)
